Organism: Roseofilum reptotaenium AO1-A. Proteins placed by automatic annotation (unreviewed entries).

Other members. Genes: BI308_08775 (A0A1L9QTP1), BI308_08780 (A0A1L9QTS9), BI308_07055 (A0A1L9QUL2), BI308_05890 (A0A1L9QVA8)

Pathway: alginate biosynthesis (glycan biosynthesis) in Roseofilum reptotaenium AO1-A.
